Oxidative phosphorylation in Rhodococcus equi 103S

Class: Energy metabolism. Proteins placed by automatic annotation (unreviewed entries).

Member: cytochrome-c oxidase (EC 7.1.1.9). Genes: REQ_03400 (A0A3S5Y1Q5), REQ_31880 (A0A3S5Y9M8), REQ_39170 (A0A3S5YBI8)
  4 Fe(II)-[cytochrome c] + O2 + 8 H(+)(in) = 4 Fe(III)-[cytochrome c] + 2 H2O + 4 H(+)(out) [RHEA:11436]
